# Phenylalanine, tyrosine and tryptophan biosynthesis - Desulfovibrio desulfuricans ATCC 27774
KEGG pathway dds00400
Organism: Desulfovibrio desulfuricans ATCC 27774 (Prokaryotes > Bacteria > Thermodesulfobacteriota > Desulfovibrio)
Derived from the reference map by orthology, which does not show that the pathway is active here.
Class: Metabolism > Amino acid metabolism

Tryptophan biosynthesis, chorismate => tryptophan (module M00023, complete in this genome)
(1) Chorismate => Anthranilate. Chorismate + Ammonia <=> Anthranilate + Pyruvate + H2O (R00985, EC 4.1.3.27). Catalysed by anthranilate synthase component I: Ddes_1592; anthranilate synthase/phosphoribosyltransferase: Ddes_1591. Alternatively: Chorismate + L-Glutamine <=> Anthranilate + Pyruvate + L-Glutamate (R00986, EC 4.1.3.27). Catalysed by anthranilate synthase component I: Ddes_1592; anthranilate synthase/phosphoribosyltransferase: Ddes_1591.
(2) Anthranilate <=> N-(5-Phospho-D-ribosyl)anthranilate. N-(5-Phospho-D-ribosyl)anthranilate + Diphosphate <=> Anthranilate + 5-Phospho-alpha-D-ribose 1-diphosphate (R01073, EC 2.4.2.18). Catalysed by anthranilate synthase/phosphoribosyltransferase: Ddes_1591.
(3) N-(5-Phospho-D-ribosyl)anthranilate <=> 1-(2-Carboxyphenylamino)-1-deoxy-D-ribulose 5-phosphate (R03509, EC 5.3.1.24). Catalysed by phosphoribosylanthranilate isomerase: Ddes_1589.
(4) 1-(2-Carboxyphenylamino)-1-deoxy-D-ribulose 5-phosphate <=> Indoleglycerol phosphate. 1-(2-Carboxyphenylamino)-1-deoxy-D-ribulose 5-phosphate <=> Indoleglycerol phosphate + CO2 + H2O (R03508, EC 4.1.1.48). Catalysed by indole-3-glycerol phosphate synthase: Ddes_1590.
(5) Indoleglycerol phosphate <=> L-Tryptophan. L-Serine + Indoleglycerol phosphate <=> L-Tryptophan + D-Glyceraldehyde 3-phosphate + H2O (R02722, EC 4.2.1.20). Catalysed by tryptophan synthase alpha chain: Ddes_1587; tryptophan synthase beta chain: Ddes_0583, Ddes_1588.

Shikimate pathway, phosphoenolpyruvate + erythrose-4P => chorismate (module M00022, partly present)
(1) Phosphoenolpyruvate + D-Erythrose 4-phosphate => 2-Dehydro-3-deoxy-D-arabino-heptonate 7-phosphate. Reaction R01826. No gene is listed for this step.
(2) 2-Dehydro-3-deoxy-D-arabino-heptonate 7-phosphate => 3-Dehydroquinate. Reaction R03083. No gene is listed for this step.
(3) 3-Dehydroquinate <=> 3-Dehydroshikimate. 3-Dehydroquinate <=> 3-Dehydroshikimate + H2O (R03084, EC 4.2.1.10). Catalysed by 3-dehydroquinate dehydratase II: Ddes_2097.
(4) 3-Dehydroshikimate <=> Shikimate. Reaction R02413. No gene is listed for this step.
(5) Shikimate => Shikimate 3-phosphate. ATP + Shikimate <=> ADP + Shikimate 3-phosphate (R02412, EC 2.7.1.71). Catalysed by shikimate kinase: Ddes_1973, Ddes_2181.
(6) Shikimate 3-phosphate <=> 5-O-(1-Carboxyvinyl)-3-phosphoshikimate. Phosphoenolpyruvate + Shikimate 3-phosphate <=> Orthophosphate + 5-O-(1-Carboxyvinyl)-3-phosphoshikimate (R03460, EC 2.5.1.19). Catalysed by 3-phosphoshikimate 1-carboxyvinyltransferase: Ddes_0335.
(7) 5-O-(1-Carboxyvinyl)-3-phosphoshikimate => Chorismate. 5-O-(1-Carboxyvinyl)-3-phosphoshikimate <=> Chorismate + Orthophosphate (R01714, EC 4.2.3.5). Catalysed by chorismate synthase: Ddes_2288.

Tyrosine biosynthesis, chorismate => HPP => tyrosine (module M00025, partly present)
(1) Chorismate <=> Prephenate (R01715, EC 5.4.99.5). Catalysed by chorismate mutase / prephenate dehydratase: Ddes_0336.
(2) Prephenate <=> 3-(4-Hydroxyphenyl)pyruvate. Prephenate + NAD+ <=> 3-(4-Hydroxyphenyl)pyruvate + CO2 + NADH + H+ (R01728, EC 1.3.1.12). Catalysed by prephenate dehydrogenase: Ddes_0334.
(3) 3-(4-Hydroxyphenyl)pyruvate <=> L-Tyrosine. L-Tyrosine + 2-Oxoglutarate <=> 3-(4-Hydroxyphenyl)pyruvate + L-Glutamate (R00734, EC 2.6.1.1, 2.6.1.9). Catalysed by aspartate aminotransferase: Ddes_2245; histidinol-phosphate aminotransferase: Ddes_0761; aspartate aminotransferase: Ddes_2089.

Further reactions
* Prephenate => Phenylpyruvate. Prephenate <=> Phenylpyruvate + H2O + CO2 (R01373, EC 4.2.1.51). Catalysed by chorismate mutase / prephenate dehydratase: Ddes_0336.
* Phenylpyruvate <=> L-Phenylalanine. L-Phenylalanine + 2-Oxoglutarate <=> Phenylpyruvate + L-Glutamate (R00694, EC 2.6.1.1, 2.6.1.9). Catalysed by aspartate aminotransferase: Ddes_2245; histidinol-phosphate aminotransferase: Ddes_0761; aspartate aminotransferase: Ddes_2089.
* L-Arogenate => L-Phenylalanine. L-Arogenate <=> L-Phenylalanine + H2O + CO2 (R00691, EC 4.2.1.51). Catalysed by chorismate mutase / prephenate dehydratase: Ddes_0336.
* Indoleglycerol phosphate <=> Indole. Indoleglycerol phosphate <=> Indole + D-Glyceraldehyde 3-phosphate (R02340, EC 4.2.1.20). Catalysed by tryptophan synthase alpha chain: Ddes_1587; tryptophan synthase beta chain: Ddes_0583, Ddes_1588.
* Indole => L-Tryptophan. L-Serine + Indole <=> L-Tryptophan + H2O (R00674, EC 4.2.1.20). Catalysed by tryptophan synthase alpha chain: Ddes_1587; tryptophan synthase beta chain: Ddes_0583, Ddes_1588.
* 6-Deoxy-5-ketofructose 1-phosphate + L-Aspartate 4-semialdehyde => 2-Amino-3,7-dideoxy-D-threo-hept-6-ulosonic acid. L-Aspartate 4-semialdehyde + 6-Deoxy-5-ketofructose 1-phosphate <=> 2-Amino-3,7-dideoxy-D-threo-hept-6-ulosonic acid + Hydroxypyruvaldehyde phosphate (R08568, EC 2.2.1.10). Catalysed by fructose-bisphosphate aldolase / 2-amino-3,7-dideoxy-D-threo-hept-6-ulosonate synthase: Ddes_0338.
* 2-Amino-3,7-dideoxy-D-threo-hept-6-ulosonic acid => 3-Dehydroquinate. 2-Amino-3,7-dideoxy-D-threo-hept-6-ulosonic acid + H2O + NAD+ <=> 3-Dehydroquinate + Ammonia + NADH + H+ (R08569, EC 1.4.1.24). Catalysed by 3-dehydroquinate synthase II: Ddes_0337.

Modules complete in this genome
* Tryptophan biosynthesis, chorismate => tryptophan (M00023)
